Valine, leucine, and isoleucine metabolism in Rhodobacter sphaeroides 2 4 1 2 4 1 ATCC BAA 808
Subsystem of EMBL GEMs Rhodobacter sphaeroides 2 4 1 2 4 1 ATCC BAA 808, a genome-scale metabolic model of Rhodobacter sphaeroides 2 4 1 2 4 1 ATCC BAA 808. It holds 16 reactions and 19 genes.
The model file names no subsystems; reactions are grouped by the subsystem or pathway that their identifiers have in BiGG, VMH, KEGG or MetaCyc, so a group may be only a fragment of its pathway.

1. Acetolactate synthase, EC 2.2.1.6
   H+ + 2 Pyruvate → (S)-2-Acetolactate + CO2  (cytosol)
   Genes: YP_345194.1 or (YP_352692.1 and YP_352693.1)

2. Ketol-acid reductoisomerase (2,3-dihydroxy-3-methylbutanoate), EC 1.1.1.86
   (R)-2,3-Dihydroxy-3-methylbutanoate + NADP+ ⇌ (S)-2-Acetolactate + H+ + NADPH  (cytosol)
   Genes: YP_351915.1

3. Dihydroxy-acid dehydratase (2,3-dihydroxy-3-methylbutanoate), EC 4.2.1.9
   (R)-2,3-Dihydroxy-3-methylbutanoate → 3-Methyl-2-oxobutanoate + H2O  (cytosol)
   Genes: YP_353250.1 or YP_354591.1

4. 2-isopropylmalate synthase, EC 2.3.3.13
   3-Methyl-2-oxobutanoate + Acetyl-CoA + H2O → 3-Carboxy-3-hydroxy-4-methylpentanoate + CoA + H+  (cytosol)
   Genes: YP_345364.1 or YP_352386.1 or YP_352779.2

5. 2-isopropylmalate hydratase, EC 4.2.1.33
   2-Isopropylmaleate + H2O ⇌ 3-Carboxy-3-hydroxy-4-methylpentanoate  (cytosol)
   Genes: YP_353947.1 or (YP_353945.1 and YP_353947.1)

6. Valine transaminase, EC 2.6.1.6
   2-Oxoglutarate + L-Valine ⇌ 3-Methyl-2-oxobutanoate + L-Glutamate  (cytosol)
   Genes: YP_352272.1 or YP_353895.2 or YP_354225.1 or YP_354297.1

7. Isoleucine transaminase, EC 2.6.1.42
   2-Oxoglutarate + L-Isoleucine ⇌ (S)-3-Methyl-2-oxopentanoate + L-Glutamate  (cytosol)
   Genes: YP_352272.1 or YP_353895.2 or YP_354225.1

8. Leucine transaminase, EC 2.6.1.67
   2-Oxoglutarate + L-Leucine ⇌ 4-Methyl-2-oxopentanoate + L-Glutamate  (cytosol)
   Genes: YP_353895.2 or YP_354297.1

9. Leucine transaminase (irreversible), EC 2.6.1.67
   4-Methyl-2-oxopentanoate + L-Glutamate → 2-Oxoglutarate + L-Leucine  (cytosol)
   Genes: YP_352272.1 or YP_353969.1 or YP_354225.1

10. 3-isopropylmalate dehydrogenase, EC 1.1.1.85
   3-Carboxy-2-hydroxy-4-methylpentanoate + NAD+ → 3-Carboxy-4-methyl-2-oxopentanoate + H+ + NADH  (cytosol)
   Genes: YP_353942.4

11. 2-Oxo-4-methyl-3-carboxypentanoate decarboxylation, EC 1.1.1.85
   3-Carboxy-4-methyl-2-oxopentanoate + H+ → 4-Methyl-2-oxopentanoate + CO2  (cytosol)
   Genes: none (spontaneous)

12. 3-isopropylmalate dehydratase, EC 4.2.1.33
   3-Carboxy-2-hydroxy-4-methylpentanoate ⇌ 2-Isopropylmaleate + H2O  (cytosol)
   Genes: YP_353947.1 or (YP_353945.1 and YP_353947.1)

13. L-threonine deaminase, EC 4.3.1.19
   L-Threonine → 2-Oxobutanoate + Ammonium  (cytosol)
   Genes: YP_352307.1 or YP_353436.1

14. 2-aceto-2-hydroxybutanoate synthase, EC 2.2.1.6
   2-Oxobutanoate + H+ + Pyruvate → (S)-2-Aceto-2-hydroxybutanoate + CO2  (cytosol)
   Genes: YP_352692.1 and YP_352693.1

15. Ketol-acid reductoisomerase (2-Acetolactate), EC 1.1.1.86
   (S)-2-Aceto-2-hydroxybutanoate + H+ + NADPH ⇌ (R)-2,3-Dihydroxy-3-methylpentanoate + NADP+  (cytosol)
   Genes: YP_351915.1

16. Dihydroxy-acid dehydratase (2,3-dihydroxy-3-methylpentanoate), EC 4.2.1.9
   (R)-2,3-Dihydroxy-3-methylpentanoate → (S)-3-Methyl-2-oxopentanoate + H2O  (cytosol)
   Genes: YP_353250.1 or YP_354591.1